# Cobalamin transport and metabolism - Sorangium sp. So ce836
KEGG pathway sorg04980
Organism: Sorangium sp. So ce836 (Prokaryotes > Bacteria > Myxococcota > Sorangium)
Genes are placed on KEGG's reference pathway by orthology. The organism may not use every step.
Only part of this genome's gene assignments is listed here.
Class: Organismal Systems > Digestive system

Interactions and regulation (reference wiring, genes placed by orthology):
- yvqK activates Cob(II)alamin by binding.
- Cobamide coenzyme activates icmF.

Genes:
- metH (NQZ70_07306): 5-methyltetrahydrofolate--homocysteine methyltransferase [K00548; EC 2.1.1.13]
- yvqK (NQZ70_04817): cob(I)alamin adenosyltransferase [K00798; EC 2.5.1.17]
- icmF (NQZ70_03491): methylmalonyl-CoA mutase [K01847; EC 5.4.99.2]
